Ectoine biosynthesis in Photobacterium ganghwense

Class: Amine and polyamine biosynthesis. Proteins placed by automatic annotation (unreviewed entries).

Sub-pathway: L-ectoine from L-aspartate 4-semialdehyde
Step 1 of 3: diaminobutyrate--2-oxoglutarate transaminase (EC 2.6.1.76). Genes: ABT57_09925 (A0A0J1K6J8)
  L-2,4-diaminobutanoate + 2-oxoglutarate = L-aspartate 4-semialdehyde + L-glutamate [RHEA:11160]
Step 2 of 3: diaminobutyrate acetyltransferase (EC 2.3.1.178). Genes: ectA (ABT57_09930, A0A0J1HED9)
  L-2,4-diaminobutanoate + acetyl-CoA = (2S)-4-acetamido-2-aminobutanoate + CoA + H(+) [RHEA:16901]
Step 3 of 3: ectoine synthase (EC 4.2.1.108). Genes: ectC (ABT57_09920, A0A0J1HED4), ectC (ABT57_08385, A0A0J1HFZ6)
  (2S)-4-acetamido-2-aminobutanoate = L-ectoine + H2O [RHEA:17281]
